A KEGG organism pathway
Organism: Stenotrophomonas indicatrix (Prokaryotes > Bacteria > other Gammaproteobacteria > Stenotrophomonas)
Projected from a reference pathway through KEGG orthologs, so not all of it need apply to this organism.

## Reactions
* O-1-Alk-1-enyl-2-acyl-sn-glycero-3-phosphoethanolamine => 1-(1-Alkenyl)-sn-glycero-3-phosphoethanolamine. O-1-Alk-1-enyl-2-acyl-sn-glycero-3-phosphoethanolamine + H2O <=> 1-(1-Alkenyl)-sn-glycero-3-phosphoethanolamine + Carboxylate (R07379, EC 3.1.1.4). Catalysed by phospholipase A1/A2: DAIF1_27510.
* O-1-Alk-1-enyl-2-acyl-sn-glycero-3-phosphoethanolamine => 1-Alkenyl-2-acylglycerol. O-1-Alk-1-enyl-2-acyl-sn-glycero-3-phosphoethanolamine + H2O <=> 1-Alkenyl-2-acylglycerol + Ethanolamine phosphate (R07381, EC 3.1.4.3). Catalysed by phospholipase C: plcN (DAIF1_15790).
* 1-Radyl-2-acyl-sn-glycero-3-phosphocholine => 1-Organyl-2-lyso-sn-glycero-3-phosphocholine. 1-Radyl-2-acyl-sn-glycero-3-phosphocholine + H2O <=> 1-Organyl-2-lyso-sn-glycero-3-phosphocholine + Carboxylate (R07387, EC 3.1.1.4). Catalysed by phospholipase A1/A2: DAIF1_27510.

This pathway is Ether lipid metabolism - Stenotrophomonas indicatrix.
KEGG pathway sinc00565
Class: Metabolism > Lipid metabolism
